# Pyruvate metabolism - Levilactobacillus koreensis
KEGG pathway lko00620
Organism: Levilactobacillus koreensis (Prokaryotes > Bacteria > Bacilli > Levilactobacillus)
Derived from the reference map by orthology, which does not show that the pathway is active here.
Class: Metabolism > Carbohydrate metabolism

Pyruvate oxidation, pyruvate => acetyl-CoA (module M00307, complete in this genome):
1. Pyruvate + Thiamin diphosphate => 2-(alpha-Hydroxyethyl)thiamine diphosphate. Pyruvate + Thiamin diphosphate <=> 2-(alpha-Hydroxyethyl)thiamine diphosphate + CO2 (R00014, EC 1.2.4.1). Catalysed by pyruvate dehydrogenase E1 component subunit alpha: ABN16_11525; pyruvate dehydrogenase E1 component subunit beta: ABN16_11530.
2. 2-(alpha-Hydroxyethyl)thiamine diphosphate + Enzyme N6-(lipoyl)lysine <=> [Dihydrolipoyllysine-residue acetyltransferase] S-acetyldihydrolipoyllysine + Thiamin diphosphate (R03270, EC 1.2.4.1). Catalysed by pyruvate dehydrogenase E1 component subunit alpha: ABN16_11525; pyruvate dehydrogenase E1 component subunit beta: ABN16_11530.
3. [Dihydrolipoyllysine-residue acetyltransferase] S-acetyldihydrolipoyllysine <=> Acetyl-CoA + Enzyme N6-(dihydrolipoyl)lysine. Acetyl-CoA + Enzyme N6-(dihydrolipoyl)lysine <=> CoA + [Dihydrolipoyllysine-residue acetyltransferase] S-acetyldihydrolipoyllysine (R02569, EC 2.3.1.12). Catalysed by pyruvate dehydrogenase E2 component (dihydrolipoyllysine-residue acetyltransferase): ABN16_11535.
* Alternative to steps 1-3: Pyruvate => Acetyl-CoA. Pyruvate + CoA + NAD+ <=> Acetyl-CoA + CO2 + NADH + H+ (R00209, EC 1.2.1.104). Catalysed by pyruvate dehydrogenase E1 component subunit alpha: ABN16_11525; pyruvate dehydrogenase E1 component subunit beta: ABN16_11530; dihydrolipoyl dehydrogenase: ABN16_11540; pyruvate dehydrogenase E2 component (dihydrolipoyllysine-residue acetyltransferase): ABN16_11535.
4. Enzyme N6-(dihydrolipoyl)lysine <=> Enzyme N6-(lipoyl)lysine. Enzyme N6-(dihydrolipoyl)lysine + NAD+ <=> Enzyme N6-(lipoyl)lysine + NADH + H+ (R07618, EC 1.8.1.4). Catalysed by dihydrolipoyl dehydrogenase: ABN16_11540.

Phosphate acetyltransferase-acetate kinase pathway, acetyl-CoA => acetate (module M00579, complete in this genome):
1. Acetyl-CoA <=> Acetyl phosphate. Acetyl-CoA + Orthophosphate <=> CoA + Acetyl phosphate (R00230, EC 2.3.1.8). Catalysed by phosphate acetyltransferase: ABN16_01395.
2. Acetyl phosphate <=> Acetate. ATP + Acetate <=> ADP + Acetyl phosphate (R00315, EC 2.7.2.1). Catalysed by acetate kinase: ABN16_06355, ABN16_00505.

Further reactions:
* Pyruvate <=> Phosphoenolpyruvate. ATP + Pyruvate + H2O <=> AMP + Phosphoenolpyruvate + Orthophosphate (R00199, EC 2.7.9.2). Catalysed by pyruvate, water dikinase: ABN16_08565.
* Phosphoenolpyruvate => Pyruvate. ATP + Pyruvate <=> ADP + Phosphoenolpyruvate (R00200, EC 2.7.1.40). Catalysed by pyruvate kinase: ABN16_12300.
* Pyruvate => Acetyl phosphate. Pyruvate + Orthophosphate + Oxygen <=> Acetyl phosphate + Hydrogen peroxide + CO2 (R00207, EC 1.2.3.3). Catalysed by pyruvate oxidase: ABN16_07605.
* Acetyl phosphate => Acetate. Acetyl phosphate + H2O <=> Acetate + Orthophosphate (R00317, EC 3.6.1.7). Catalysed by acylphosphatase: ABN16_13575.
* Acetyl-CoA => Acetoacetyl-CoA. 2 Acetyl-CoA <=> CoA + Acetoacetyl-CoA (R00238, EC 2.3.1.9). Catalysed by acetyl-CoA C-acetyltransferase: ABN16_05920.
* (S)-Malate <=> Pyruvate. (S)-Malate + NAD+ <=> Pyruvate + CO2 + NADH + H+ (R00214, EC 1.1.1.38). Catalysed by malate dehydrogenase (oxaloacetate-decarboxylating): ABN16_02890.
* (R)-Lactate <=> Pyruvate. (R)-Lactate + NAD+ <=> Pyruvate + NADH + H+ (R00704, EC 1.1.1.28). Catalysed by D-lactate dehydrogenase: ABN16_00795, ABN16_11865, ABN16_10455.
* Phosphoenolpyruvate => Pyruvate. Nucleoside triphosphate + Pyruvate <=> NDP + Phosphoenolpyruvate (R02320, EC 2.7.1.40). Catalysed by pyruvate kinase: ABN16_12300.
* (S)-Malate <=> Fumarate. (S)-Malate <=> Fumarate + H2O (R01082, EC 4.2.1.2). Catalysed by fumarate hydratase, class II: ABN16_01200.
* (S)-Malate => (S)-Lactate. (S)-Malate <=> (S)-Lactate + CO2 (R11074, EC 4.1.1.101). Catalysed by malolactic enzyme: ABN16_05050.
* (S)-Lactate <=> Pyruvate. (S)-Lactate + NAD+ <=> Pyruvate + NADH + H+ (R00703, EC 1.1.1.27). Catalysed by L-lactate dehydrogenase: ABN16_01210, ABN16_02205, ABN16_11545.
* Acetaldehyde <=> Acetyl-CoA. Acetaldehyde + CoA + NAD+ <=> Acetyl-CoA + NADH + H+ (R00228, EC 1.2.1.10). Catalysed by acetaldehyde dehydrogenase / alcohol dehydrogenase: ABN16_06330.
* Ethanol <=> Acetaldehyde. Ethanol + NAD+ <=> Acetaldehyde + NADH + H+ (R00754, EC 1.1.1.1). Catalysed by acetaldehyde dehydrogenase / alcohol dehydrogenase: ABN16_06330; alcohol dehydrogenase, propanol-preferring: ABN16_00005.
* Methylglyoxal => Pyruvate. Methylglyoxal + NAD+ + H2O <=> Pyruvate + NADH + H+ (R00203, EC 1.2.1.22). Catalysed by lactaldehyde dehydrogenase / glycolaldehyde dehydrogenase: ABN16_04975.
* (S)-Lactaldehyde => (S)-Lactate. (S)-Lactaldehyde + NAD+ + H2O <=> (S)-Lactate + NADH + H+ (R01446, EC 1.2.1.22). Catalysed by lactaldehyde dehydrogenase / glycolaldehyde dehydrogenase: ABN16_04975.
* (R)-S-Lactoylglutathione <=> Methylglyoxal. (R)-S-Lactoylglutathione <=> Glutathione + Methylglyoxal (R02530, EC 4.4.1.5). Catalysed by lactoylglutathione lyase: ABN16_02990, ABN16_04185.

Modules complete in this genome:
* Phosphate acetyltransferase-acetate kinase pathway, acetyl-CoA => acetate (M00579)
* Pyruvate oxidation, pyruvate => acetyl-CoA (M00307)
